3-deoxy-D-manno-octulosonate biosynthesis in Centipeda timonae

Class: Carbohydrate biosynthesis. Proteins placed by automatic annotation (unreviewed entries).

Sub-pathway: 3-deoxy-D-manno-octulosonate from D-ribulose 5-phosphate
Step 2 of 3: 3-deoxy-8-phosphooctulonate synthase (EC 2.5.1.55). Genes: kdsA (H1B31_04805, A0A7G7VMA6)
  D-arabinose 5-phosphate + phosphoenolpyruvate + H2O = 3-deoxy-alpha-D-manno-2-octulosonate-8-phosphate + phosphate [RHEA:14053]
